Respiration in Proteus mirabilis AOUC 001
Subsystem of AGORA2 Proteus mirabilis AOUC 001, a genome-scale metabolic model of Proteus mirabilis AOUC 001, version 2.01. It holds 20 reactions and 17 genes.
Reactions are grouped by the subsystem they have in other AGORA2 strains.

1. ATP synthase (four protons for one ATP), periplasmatic
   ADP [cytoplasm] + 4 H+ [periplasm] + phosphate [cytoplasm] => ATP [cytoplasm] + H2O [cytoplasm] + 3 H+ [cytoplasm]

2. cytochrome oxidase bd (ubiquinol-8: 2 protons), periplasmatic
   2 H+ [cytoplasm] + 0.5 O2 [cytoplasm] + Ubiquinol-8 [cytoplasm] => H2O [cytoplasm] + 2 H+ [periplasm] + Ubiquinone-8 [cytoplasm]

3. formate dehydrogenase (quinone-8: 2 protons), periplasmatic
   Formate [cytoplasm] + 3 H+ [cytoplasm] + Ubiquinone-8 [cytoplasm] => CO2 [cytoplasm] + 2 H+ [periplasm] + Ubiquinol-8 [cytoplasm]

4. ferredoxin oxidoreductase, EC 1.18.1.2
   Reduced ferredoxin + NADP+ <=> Oxidized ferredoxin + H+ + NADPH  (cytoplasm)
   Genes: Proteus_mirabilis_AOUC_001__.RAST.CDS.3826
   MetaNetX MNXR2293

5. hydrogenase (ubiquinone-8: 2 protons), periplasmatic
   Hydrogen [cytoplasm] + 2 H+ [cytoplasm] + Ubiquinone-8 [cytoplasm] => 2 H+ [periplasm] + Ubiquinol-8 [cytoplasm]

6. NADH dehydrogenase (ubiquinone-8 ), EC 1.6.5.3
   H+ + NADH + Ubiquinone-8 => NAD+ + Ubiquinol-8  (cytoplasm)
   Genes: Proteus_mirabilis_AOUC_001__.RAST.CDS.2257
   MetaNetX MNXR83430

7. NADH dehydrogenase (ubiquinone-8 & 3.5 protons), periplasmatic
   4.5 H+ [cytoplasm] + NADH [cytoplasm] + Ubiquinone-8 [cytoplasm] => 3.5 H+ [periplasm] + NAD+ [cytoplasm] + Ubiquinol-8 [cytoplasm]

8. Nitrate reductase (Ubiquinol-8), periplasmatic
   2 H+ [cytoplasm] + Nitrate [cytoplasm] + Ubiquinol-8 [cytoplasm] => H2O [cytoplasm] + 2 H+ [periplasm] + Nitrite [cytoplasm] + Ubiquinone-8 [cytoplasm]

9. nitrite Reductase (NADH), EC 1.7.1.15
   5 H+ + 3 NADH + Nitrite => 2 H2O + 3 NAD+ + Ammonium  (cytoplasm)
   Genes: unknown gene and Proteus_mirabilis_AOUC_001__.RAST.CDS.1663 and Proteus_mirabilis_AOUC_001__.RAST.CDS.1664
   MetaNetX MNXR83471

10. Nitrite reductase (NADP), EC 1.7.1.4
   5 H+ + 3 NADPH + Nitrite => 2 H2O + 3 NADP+ + Ammonium  (cytoplasm)
   Genes: Proteus_mirabilis_AOUC_001__.RAST.CDS.1663 or Proteus_mirabilis_AOUC_001__.RAST.CDS.1664
   MetaNetX MNXR83472

11. cytochrome oxidase bd (menaquinol-8: 2 protons), periplasmatic
   2 H+ [cytoplasm] + Menaquinol 8 [cytoplasm] + 0.5 O2 [cytoplasm] => H2O [cytoplasm] + 2 H+ [periplasm] + Menaquinone 8 [cytoplasm]

12. Hydrogenase (menaquinone8: 2 protons), periplasmatic
   Hydrogen [cytoplasm] + 2 H+ [cytoplasm] + Menaquinone 8 [cytoplasm] => 2 H+ [periplasm] + Menaquinol 8 [cytoplasm]

13. Dimethyl sulfoxide reductase (Menaquinol 8), EC 1.8.5.3
   Dimethyl sulfoxide + Menaquinol 8 => Dimethyl sulfide + H2O + Menaquinone 8  (cytoplasm)
   Genes: (Proteus_mirabilis_AOUC_001__.RAST.CDS.1427 or Proteus_mirabilis_AOUC_001__.RAST.CDS.1965 or Proteus_mirabilis_AOUC_001__.RAST.CDS.1931 or Proteus_mirabilis_AOUC_001__.RAST.CDS.137) and (Proteus_mirabilis_AOUC_001__.RAST.CDS.1966 or Proteus_mirabilis_AOUC_001__.RAST.CDS.1428 or Proteus_mirabilis_AOUC_001__.RAST.CDS.138 or Proteus_mirabilis_AOUC_001__.RAST.CDS.1930) and (Proteus_mirabilis_AOUC_001__.RAST.CDS.1932 or Proteus_mirabilis_AOUC_001__.RAST.CDS.1426 or Proteus_mirabilis_AOUC_001__.RAST.CDS.136)
   MetaNetX MNXR26703

14. NADH dehydrogenase (menaquinone-8 & 0 protons), EC 1.6.5.3
   H+ + Menaquinone 8 + NADH => Menaquinol 8 + NAD+  (cytoplasm)
   Genes: Proteus_mirabilis_AOUC_001__.RAST.CDS.2257
   MetaNetX MNXR83428

15. Nitrate reductase (Menaquinol-8), periplasmatic
   2 H+ [cytoplasm] + Menaquinol 8 [cytoplasm] + Nitrate [cytoplasm] => H2O [cytoplasm] + 2 H+ [periplasm] + Menaquinone 8 [cytoplasm] + Nitrite [cytoplasm]

16. Trimethylamine N-oxide reductase (menaquinol 8), EC 1.6.6.9
   H+ + Menaquinol 8 + Trimethylamine N-oxide => H2O + Menaquinone 8 + trimethylamine  (cytoplasm)
   Genes: (Proteus_mirabilis_AOUC_001__.RAST.CDS.1965 or Proteus_mirabilis_AOUC_001__.RAST.CDS.1931 or Proteus_mirabilis_AOUC_001__.RAST.CDS.137 or Proteus_mirabilis_AOUC_001__.RAST.CDS.1427) and (Proteus_mirabilis_AOUC_001__.RAST.CDS.1932 or Proteus_mirabilis_AOUC_001__.RAST.CDS.1426 or Proteus_mirabilis_AOUC_001__.RAST.CDS.136) and (Proteus_mirabilis_AOUC_001__.RAST.CDS.1930 or Proteus_mirabilis_AOUC_001__.RAST.CDS.138 or Proteus_mirabilis_AOUC_001__.RAST.CDS.1428 or Proteus_mirabilis_AOUC_001__.RAST.CDS.1966)
   MetaNetX MNXR26708

17. Dimethyl sulfoxide reductase (Demethylmenaquinol 8), EC 1.8.5.3
   2-Demethylmenaquinol 8 + Dimethyl sulfoxide => 2-Demethylmenaquinone 8 + Dimethyl sulfide + H2O  (cytoplasm)
   Genes: (Proteus_mirabilis_AOUC_001__.RAST.CDS.1427 or Proteus_mirabilis_AOUC_001__.RAST.CDS.1965 or Proteus_mirabilis_AOUC_001__.RAST.CDS.137 or Proteus_mirabilis_AOUC_001__.RAST.CDS.1931) and (Proteus_mirabilis_AOUC_001__.RAST.CDS.1930 or Proteus_mirabilis_AOUC_001__.RAST.CDS.1428 or Proteus_mirabilis_AOUC_001__.RAST.CDS.1966 or Proteus_mirabilis_AOUC_001__.RAST.CDS.138) and (Proteus_mirabilis_AOUC_001__.RAST.CDS.1426 or Proteus_mirabilis_AOUC_001__.RAST.CDS.1932 or Proteus_mirabilis_AOUC_001__.RAST.CDS.136)
   MetaNetX MNXR26772

18. Hydrogenase (Demethylmenaquinone-8: 2 protons), EC 1.12.99.6
   2-Demethylmenaquinone 8 + Hydrogen => 2-Demethylmenaquinol 8  (cytoplasm)
   Genes: Proteus_mirabilis_AOUC_001__.RAST.CDS.3305 and Proteus_mirabilis_AOUC_001__.RAST.CDS.3302
   MetaNetX MNXR69268

19. Trimethylamine N-oxide reductase (demethylmenaquinol 8), EC 1.6.6.9
   2-Demethylmenaquinol 8 + H+ + Trimethylamine N-oxide => 2-Demethylmenaquinone 8 + H2O + trimethylamine  (cytoplasm)
   Genes: (Proteus_mirabilis_AOUC_001__.RAST.CDS.136 or Proteus_mirabilis_AOUC_001__.RAST.CDS.1932 or Proteus_mirabilis_AOUC_001__.RAST.CDS.1426) and (Proteus_mirabilis_AOUC_001__.RAST.CDS.1428 or Proteus_mirabilis_AOUC_001__.RAST.CDS.1966 or Proteus_mirabilis_AOUC_001__.RAST.CDS.138 or Proteus_mirabilis_AOUC_001__.RAST.CDS.1930) and (Proteus_mirabilis_AOUC_001__.RAST.CDS.1427 or Proteus_mirabilis_AOUC_001__.RAST.CDS.1931 or Proteus_mirabilis_AOUC_001__.RAST.CDS.137 or Proteus_mirabilis_AOUC_001__.RAST.CDS.1965)
   MetaNetX MNXR26771

20. NADH dehydrogenase (demethylmenaquinone-8 & 0 protons), EC 1.6.5.3
   2-Demethylmenaquinone 8 + H+ + NADH => 2-Demethylmenaquinol 8 + NAD+  (cytoplasm)
   Genes: Proteus_mirabilis_AOUC_001__.RAST.CDS.2257
   MetaNetX MNXR26765